Pathway: Cysteine and methionine metabolism - Bifidobacterium pseudolongum
KEGG pathway bpsp00270
Organism: Bifidobacterium pseudolongum (Prokaryotes > Bacteria > Actinomycetota > Bifidobacterium)
Derived from the reference map by orthology, which does not show that the pathway is active here.
Class: Metabolism > Amino acid metabolism

Cysteine and methionine are sulfur-containing amino acids. Cysteine is synthesized from serine through different pathways in different organism groups. In bacteria and plants, cysteine is converted from serine (via acetylserine) by transfer of hydrogen sulfide. In animals, methionine-derived homocysteine is used as sulfur source and its condensation product with serine (cystathionine) is converted to cysteine. Cysteine is metabolized to pyruvate in multiple routes. Methionine is an essential amino acid, which animals cannot synthesize. In bacteria and plants, methionine is synthesized from aspartate. S-Adenosylmethionine (SAM), synthesized from methionine and ATP, is a methyl group donor in many important transfer reactions including DNA methylation for regulation of gene expression. SAM may also be used to regenerate methionine in the methionine salvage pathway.

Methionine biosynthesis, aspartate => homoserine => methionine (module M00017, complete in this genome)
1) L-Aspartate => 4-Phospho-L-aspartate. ATP + L-Aspartate <=> ADP + 4-Phospho-L-aspartate (R00480, EC 2.7.2.4). Catalysed by aspartate kinase: AH67_01055.
2) 4-Phospho-L-aspartate => L-Aspartate 4-semialdehyde. L-Aspartate 4-semialdehyde + Orthophosphate + NADP+ <=> 4-Phospho-L-aspartate + NADPH + H+ (R02291, EC 1.2.1.11). Catalysed by aspartate-semialdehyde dehydrogenase: AH67_01065.
3) L-Aspartate 4-semialdehyde <=> L-Homoserine. L-Homoserine + NAD+ <=> L-Aspartate 4-semialdehyde + NADH + H+ (R01773, EC 1.1.1.3). Catalysed by homoserine dehydrogenase: AH67_07700. Alternatively: L-Homoserine + NADP+ <=> L-Aspartate 4-semialdehyde + NADPH + H+ (R01775, EC 1.1.1.3). Catalysed by homoserine dehydrogenase: AH67_07700.
4) L-Homoserine <=> O-Succinyl-L-homoserine. Succinyl-CoA + L-Homoserine <=> CoA + O-Succinyl-L-homoserine (R01777, EC 2.3.1.46). Catalysed by homoserine O-succinyltransferase/O-acetyltransferase: AH67_07795.
5) O-Succinyl-L-homoserine => L-Cystathionine. O-Succinyl-L-homoserine + L-Cysteine <=> L-Cystathionine + Succinate (R03260, EC 2.5.1.48). Catalysed by cystathionine gamma-synthase: AH67_03190.
6) From the product of step 3: L-Homoserine => O-Phospho-L-homoserine. ATP + L-Homoserine <=> ADP + O-Phospho-L-homoserine (R01771, EC 2.7.1.39). Catalysed by homoserine kinase: AH67_07695.
7) O-Phospho-L-homoserine => L-Cystathionine. Reaction R13363. No gene is listed for this step.
8) L-Cystathionine => L-Homocysteine. L-Cystathionine + H2O <=> L-Homocysteine + Ammonia + Pyruvate (R01286, EC 4.4.1.13). Catalysed by cysteine-S-conjugate beta-lyase: AH67_02400; cysteine-S-conjugate beta-lyase: AH67_05855.
9) L-Homocysteine => L-Methionine. 5-Methyltetrahydropteroyltri-L-glutamate + L-Homocysteine <=> Tetrahydropteroyltri-L-glutamate + L-Methionine (R04405, EC 2.1.1.14). Catalysed by 5-methyltetrahydropteroyltriglutamate--homocysteine methyltransferase: AH67_04775.

Cysteine biosynthesis, methionine => cysteine (module M00609, partly present)
1) L-Methionine => S-Adenosyl-L-methionine. Orthophosphate + Diphosphate + S-Adenosyl-L-methionine <=> ATP + L-Methionine + H2O (R00177, EC 2.5.1.6). Catalysed by S-adenosylmethionine synthetase: AH67_03490.
2) S-Adenosyl-L-methionine => S-Adenosyl-L-homocysteine. Reaction R10404. No gene is listed for this step.
3) S-Adenosyl-L-homocysteine => S-Ribosyl-L-homocysteine. S-Adenosyl-L-homocysteine + H2O <=> S-Ribosyl-L-homocysteine + Adenine (R00194, EC 3.2.2.9). Catalysed by adenosylhomocysteine nucleosidase: AH67_01835.
4) S-Ribosyl-L-homocysteine => L-Homocysteine. S-Ribosyl-L-homocysteine <=> (S)-4,5-Dihydroxypentane-2,3-dione + L-Homocysteine (R01291, EC 4.4.1.21). Catalysed by S-ribosylhomocysteine lyase: AH67_03215.
5) L-Homocysteine => L-Cystathionine. Reaction R10305. No gene is listed for this step.
6) L-Cystathionine <=> L-Cysteine. Reaction R01001. No gene is listed for this step.

Further reactions
* 5'-Methylthioadenosine => 5-Methylthio-D-ribose. 5'-Methylthioadenosine + H2O <=> Adenine + 5-Methylthio-D-ribose (R01401, EC 3.2.2.9). Catalysed by adenosylhomocysteine nucleosidase: AH67_01835.
* 5'-Methylthioadenosine => S-Methyl-5-thio-D-ribose 1-phosphate. 5'-Methylthioadenosine + Orthophosphate <=> Adenine + S-Methyl-5-thio-D-ribose 1-phosphate (R01402, EC 2.4.2.28). Catalysed by purine-nucleoside/S-methyl-5'-thioadenosine phosphorylase / adenosine deaminase: AH67_01795.
* L-Serine + L-Homocysteine => L-Cystathionine. L-Serine + L-Homocysteine <=> L-Cystathionine + H2O (R01290, EC 4.2.1.22). Catalysed by cystathionine beta-synthase: AH67_03185.
* L-Serine <=> O-Acetyl-L-serine. L-Serine + Acetyl-CoA <=> O-Acetyl-L-serine + CoA (R00586, EC 2.3.1.30). Catalysed by serine O-acetyltransferase: AH67_07540.
* Methanethiol => L-Methionine. O-Acetyl-L-homoserine + Methanethiol <=> L-Methionine + Acetate (R00651, EC 2.5.1.49). Catalysed by O-acetylhomoserine (thiol)-lyase: AH67_02795, AH67_02405, AH67_05805.
* L-Homoserine => O-Acetyl-L-homoserine. Acetyl-CoA + L-Homoserine <=> CoA + O-Acetyl-L-homoserine (R01776, EC 2.3.1.31). Catalysed by homoserine O-succinyltransferase/O-acetyltransferase: AH67_07795.
* O-Acetyl-L-homoserine => L-Homocysteine. O-Acetyl-L-homoserine + Hydrogen sulfide <=> L-Homocysteine + Acetate (R01287, EC 2.5.1.49). Catalysed by O-acetylhomoserine (thiol)-lyase: AH67_02795, AH67_02405, AH67_05805.
* O-Acetyl-L-homoserine => L-Homocysteine. O-Acetyl-L-homoserine + Thiosulfate + Thioredoxin + H+ <=> L-Homocysteine + Sulfite + Thioredoxin disulfide + Acetate (R02026). Catalysed by cystathionine gamma-synthase: AH67_03190; O-acetylhomoserine (thiol)-lyase: AH67_02795, AH67_02405, AH67_05805.
* O-Acetyl-L-homoserine => L-Cystathionine. O-Acetyl-L-homoserine + L-Cysteine <=> L-Cystathionine + Acetate (R03217, EC 2.5.1.48). Catalysed by cystathionine gamma-synthase: AH67_03190.
* O-Succinyl-L-homoserine => 2-Oxobutanoate. O-Succinyl-L-homoserine + H2O <=> 2-Oxobutanoate + Succinate + Ammonia (R00999, EC 2.5.1.48). Catalysed by cystathionine gamma-synthase: AH67_03190.
* 2-Oxobutanoate <=> (S)-2-Aminobutanoate. (S)-2-Aminobutanoate + 2-Oxoglutarate <=> 2-Oxobutanoate + L-Glutamate (R10991, EC 2.6.1.42). Catalysed by branched-chain amino acid aminotransferase: AH67_04835.
* (S)-2-Aminobutanoate => gamma-L-Glutamyl-L-2-aminobutyrate. ATP + L-Glutamate + (S)-2-Aminobutanoate <=> ADP + Orthophosphate + gamma-L-Glutamyl-L-2-aminobutyrate (R10993, EC 6.3.2.2). Catalysed by glutamate---cysteine ligase: AH67_07105.
* O-Succinyl-L-homoserine => L-Homocysteine. O-Succinyl-L-homoserine + Hydrogen sulfide <=> L-Homocysteine + Succinate (R01288, EC 2.5.1.48). Catalysed by cystathionine gamma-synthase: AH67_03190.
* L-Cysteine <=> Pyruvate. L-Cysteine + H2O <=> Hydrogen sulfide + Pyruvate + Ammonia (R00782, EC 4.4.1.13). Catalysed by cysteine-S-conjugate beta-lyase: AH67_02400; cysteine-S-conjugate beta-lyase: AH67_05855.
* 3-Sulfino-L-alanine => 3-Sulfinylpyruvate. 3-Sulfino-L-alanine + 2-Oxoglutarate <=> 3-Sulfinylpyruvate + L-Glutamate (R02619, EC 2.6.1.1). Catalysed by aspartate aminotransferase: AH67_01640; aspartate aminotransferase: AH67_01305.
* Mercaptopyruvate => 3-Mercaptolactate. 3-Mercaptolactate + NAD+ <=> Mercaptopyruvate + NADH + H+ (R03104, EC 1.1.1.27). Catalysed by L-lactate dehydrogenase: AH67_01725, AH67_06555.
* L-Cysteine <=> Mercaptopyruvate. L-Cysteine + 2-Oxoglutarate <=> Mercaptopyruvate + Glutamate (R00896, EC 2.6.1.1). Catalysed by aspartate aminotransferase: AH67_01640; aspartate aminotransferase: AH67_01305.
* L-Cysteate <=> 3-Sulfopyruvate. L-Cysteate + 2-Oxoglutarate <=> 3-Sulfopyruvate + L-Glutamate (R02433, EC 2.6.1.1). Catalysed by aspartate aminotransferase: AH67_01640; aspartate aminotransferase: AH67_01305.
* L-Cystine => Thiocysteine. L-Cystine + H2O <=> Pyruvate + Ammonia + Thiocysteine (R02408, EC 4.4.1.13). Catalysed by cysteine-S-conjugate beta-lyase: AH67_02400; cysteine-S-conjugate beta-lyase: AH67_05855.
* L-Serine => Dehydroalanine. L-Serine <=> Dehydroalanine + H2O (R00590, EC 4.3.1.17). Catalysed by L-serine dehydratase: AH67_05595.
* O-Phospho-L-serine <=> 3-Phosphonooxypyruvate. O-Phospho-L-serine + 2-Oxoglutarate <=> 3-Phosphonooxypyruvate + L-Glutamate (R04173, EC 2.6.1.52). Catalysed by phosphoserine aminotransferase: AH67_02500.
* 3-Phosphonooxypyruvate <=> 3-Phospho-D-glycerate. 3-Phospho-D-glycerate + NAD+ <=> 3-Phosphonooxypyruvate + NADH + H+ (R01513, EC 1.1.1.95). Catalysed by D-3-phosphoglycerate dehydrogenase / 2-oxoglutarate reductase: AH67_06530.

Compounds on the reference map, across all species
S-Adenosyl-L-methionine; S-Adenosyl-L-homocysteine; Pyruvate; L-Alanine; L-Aspartate; Glutathione; Sulfate; L-Serine; L-Methionine; Sulfite; L-Cysteine; 2-Oxobutanoate; L-Homocysteine; 5'-Methylthioadenosine; 3-Phospho-D-glycerate; L-Homoserine; Hydrogen sulfide; Methanethiol; L-Aspartate 4-semialdehyde; L-Cystine; L-Cysteate; 3-Sulfino-L-alanine; D-Cysteine; Mercaptopyruvate; O-Acetyl-L-serine; O-Phospho-L-serine; O-Acetyl-L-homoserine; O-Succinyl-L-homoserine; S-Adenosylmethioninamine; 4-Methylthio-2-oxobutanoic acid; 1-Aminocyclopropane-1-carboxylate; L-Homocystine; Thiocysteine; Dehydroalanine; L-Cystathionine; (S)-2-Aminobutanoate; L-Methionine S-oxide; 4-Phospho-L-aspartate; 5-Methylthio-D-ribose; N-Formylmethionine; 3-Phosphonooxypyruvate; S-Inosyl-L-homocysteine; S-Ribosyl-L-homocysteine; S-Methyl-5-thio-D-ribose 1-phosphate; S-Methyl-5-thio-D-ribulose 1-phosphate; Nicotianamine; Aminoacyl-L-methionine; S-Glutathionyl-L-cysteine; 3-Sulfinylpyruvate; 3-Sulfopyruvate; 3-Mercaptolactate; S-Sulfo-L-cysteine; Ethylene; 3-(Methylthio)propanoate; Sulfur dioxide; 1-Deoxy-D-xylulose 5-phosphate; HSO3-; (S)-3-Sulfolactate; (2R)-3-Sulfolactate; 1,2-Dihydroxy-5-(methylthio)pent-1-en-3-one; 2,3-Diketo-5-methylthiopentyl-1-phosphate; 2-Hydroxy-3-keto-5-methylthiopentenyl-1-phosphate; N-Acyl-L-homoserine lactone; 5'-S-Methyl-5'-thioinosine; gamma-L-Glutamyl-L-2-aminobutyrate; Ophthalmate; S-Methyl-1-thio-D-xylulose 5-phosphate

Modules complete in this genome
* Methionine biosynthesis, aspartate => homoserine => methionine (M00017)

Related pathways
* Glycolysis / Gluconeogenesis; Alanine, aspartate and glutamate metabolism; Glycine, serine and threonine metabolism; Valine, leucine and isoleucine biosynthesis; Taurine and hypotaurine metabolism; Glutathione metabolism; Pyruvate metabolism; Propanoate metabolism; Pantothenate and CoA biosynthesis; Terpenoid backbone biosynthesis; Sulfur metabolism
